Glycerolipid metabolism - Wohlfahrtiimonas chitiniclastica
KEGG pathway wcn00561
Organism: Wohlfahrtiimonas chitiniclastica (Prokaryotes > Bacteria > other Gammaproteobacteria > Wohlfahrtiimonas)
Derived from the reference map by orthology, which does not show that the pathway is active here.
Class: Metabolism > Lipid metabolism

Reactions:
- 1-Acyl-sn-glycerol 3-phosphate => Phosphatidate. Phosphatidate + CoA <=> 1-Acyl-sn-glycerol 3-phosphate + Acyl-CoA (R02241, EC 2.3.1.51). Catalysed by 1-acyl-sn-glycerol-3-phosphate acyltransferase: PE074_02605.
- Glycerol => sn-Glycerol 3-phosphate. ATP + Glycerol <=> ADP + sn-Glycerol 3-phosphate (R00847, EC 2.7.1.30). Catalysed by glycerol kinase: glpK (PE074_00385).
- Acyl phosphate + sn-Glycerol 3-phosphate => 1-Acyl-sn-glycerol 3-phosphate. Acyl phosphate + sn-Glycerol 3-phosphate <=> 1-Acyl-sn-glycerol 3-phosphate + Orthophosphate (R12241, EC 2.3.1.275). Catalysed by acyl phosphate:glycerol-3-phosphate acyltransferase: plsY (PE074_04845).
- 1,2-Diacyl-sn-glycerol => Phosphatidate. ATP + 1,2-Diacyl-sn-glycerol <=> ADP + Phosphatidate (R02240, EC 2.7.1.107). Catalysed by diacylglycerol kinase (ATP): PE074_04420.
- Glycerol <=> Glycerone. Glycerol + NAD+ <=> Glycerone + NADH + H+ (R01034, EC 1.1.1.6). Catalysed by glycerol dehydrogenase: PE074_04990.
- D-Glyceraldehyde <=> D-Glycerate. D-Glyceraldehyde + NAD+ + H2O <=> D-Glycerate + NADH + H+ (R01752, EC 1.2.1.3). Catalysed by aldehyde dehydrogenase (NAD+): PE074_02750.
- Acyl-[acyl-carrier protein] => Acyl phosphate. Acyl-[acyl-carrier protein] + Orthophosphate <=> Acyl phosphate + Acyl-carrier protein (R12240, EC 2.3.1.274). Catalysed by phosphate acyltransferase: plsX (PE074_01470).
